A KEGG organism pathway
Organism: Microcella humidisoli (Prokaryotes > Bacteria > Actinomycetota > Microcella)
Projected from a reference pathway through KEGG orthologs, so not all of it need apply to this organism.

Reactions:
  L-Arginine <=> D-Arginine (R00567, EC 5.1.1.10). Catalysed by amino-acid racemase: NNL39_07895.
  L-Alanine <=> D-Alanine (R00401, EC 5.1.1.1). Catalysed by alanine racemase: alr (NNL39_06795), NNL39_12310.
  D-Alanine => D-Alanyl-D-alanine. ATP + 2 D-Alanine <=> ADP + Orthophosphate + D-Alanyl-D-alanine (R01150, EC 6.3.2.4). Catalysed by D-alanine-D-alanine ligase: NNL39_01595, NNL39_05110.
  L-Glutamine <=> D-Glutamine (R00579, EC 5.1.1.10). Catalysed by amino-acid racemase: NNL39_07895.
  D-Glutamine => D-Glutamate. D-Glutamine + H2O <=> D-Glutamate + Ammonia (R01579, EC 3.5.1.2). Catalysed by glutaminase: glsA (NNL39_04100); phosphoribosylformylglycinamidine synthase subunit PurQ / glutaminase: purQ (NNL39_04590).
  D-Glutamate => UDP-N-acetylmuramoyl-L-alanyl-D-glutamate. ATP + UDP-N-acetylmuramoyl-L-alanine + D-Glutamate <=> ADP + Orthophosphate + UDP-N-acetylmuramoyl-L-alanyl-D-glutamate (R02783, EC 6.3.2.9). Catalysed by UDP-N-acetylmuramoylalanine--D-glutamate ligase: murD (NNL39_11130).
  L-Glutamate <=> D-Glutamate (R00260, EC 5.1.1.3). Catalysed by glutamate racemase: murI (NNL39_01185).
  L-Serine <=> D-Serine (R00589, EC 5.1.1.10). Catalysed by amino-acid racemase: NNL39_07895.
  L-Ornithine <=> D-Ornithine (R00672, EC 5.1.1.10). Catalysed by amino-acid racemase: NNL39_07895.
  L-Cysteine <=> D-Cysteine (R00903, EC 5.1.1.10). Catalysed by amino-acid racemase: NNL39_07895.
  LL-2,6-Diaminoheptanedioate <=> meso-2,6-Diaminoheptanedioate (R02735, EC 5.1.1.7). Catalysed by diaminopimelate epimerase: dapF (NNL39_10380).
  meso-2,6-Diaminoheptanedioate => L-Lysine. meso-2,6-Diaminoheptanedioate <=> L-Lysine + CO2 (R00451, EC 4.1.1.20). Catalysed by diaminopimelate decarboxylase: lysA (NNL39_00685).
  L-Lysine <=> D-Lysine (R00460, EC 5.1.1.10). Catalysed by amino-acid racemase: NNL39_07895.

The pathway described above: D-Amino acid metabolism - Microcella humidisoli
KEGG pathway mhum00470
Class: Metabolism > Metabolism of other amino acids
